Pathway: Ribosome - Brucella canis ATCC 23365
KEGG pathway bcs03010
Organism: Brucella canis ATCC 23365 (Prokaryotes > Bacteria > Alphaproteobacteria > Brucella)
Projected from a reference pathway through KEGG orthologs, so not all of it need apply to this organism.
Class: Genetic Information Processing > Translation

Genes:
- BCAN_A1681: 16S ribosomal RNA [K01977]
- BCAN_A1905: 16S ribosomal RNA [K01977]
- BCAN_B1145: 16S ribosomal RNA [K01977]
- BCAN_A1677: 23S ribosomal RNA, segment2 [K01980]
- BCAN_A1902: 23S ribosomal RNA, segment2 [K01980]
- BCAN_B1141: 23S ribosomal RNA, segment2 [K01980]
- BCAN_A1675: 5S ribosomal RNA [K01985]
- BCAN_A1900: 5S ribosomal RNA [K01985]
- BCAN_B1139: 5S ribosomal RNA [K01985]
- rpsA (BCAN_A0028): ribosomal protein S1 [K02945]
- rpsB (BCAN_A1180): ribosomal protein S2 [K02967]
- rpsC (BCAN_A1250): ribosomal protein S3 [K02982]
- rpsD (BCAN_A0845): ribosomal protein S4 [K02986]
- rpsE (BCAN_A1239): ribosomal protein S5 [K02988]
- rpsF (BCAN_A0460): ribosomal protein S6 [K02990]
- rpsG (BCAN_A1260): ribosomal protein S7 [K02992]
- BCAN_A1242: Hypothetical protein [K02994]
- rpsI (BCAN_A0803): 30S ribosomal protein S9 [K02996]
- rpsJ (BCAN_A1257): ribosomal protein S10 [K02946]
- rpsK (BCAN_A1232): 30S ribosomal protein S11 [K02948]
- rpsL (BCAN_A1261): ribosomal protein S12 [K02950]
- rpsM (BCAN_A1233): 30S ribosomal protein S13 [K02952]
- BCAN_A1243: Hypothetical protein [K02954]
- rpsO (BCAN_A2210): ribosomal protein S15 [K02956]
- rpsP (BCAN_A1862): ribosomal protein S16 [K02959]
- rpsQ (BCAN_A1247): 30S ribosomal protein S17 [K02961]
- rpsR (BCAN_A0459): ribosomal protein S18 [K02963]
- rpsS (BCAN_A1252): 30S ribosomal protein S19 [K02965]
- rpsT (BCAN_A2227): ribosomal protein S20 [K02968]
- rpsU (BCAN_B0987): ribosomal protein S21 [K02970]
- rplA (BCAN_A1269): ribosomal protein L1 [K02863]
- rplB (BCAN_A1253): 50S ribosomal protein L2 [K02886]
- rplC (BCAN_A1256): 50S ribosomal protein L3 [K02906]
- rplD (BCAN_A1255): 50S ribosomal protein L4 [K02926]
- rplE (BCAN_A1244): 50S ribosomal protein L5 [K02931]
- rplF (BCAN_A1241): 50S ribosomal protein L6 [K02933]
- rplI (BCAN_A0457): ribosomal protein L9 [K02939]
- rplJ (BCAN_A1268): 50S ribosomal protein L10 [K02864]
- rplK (BCAN_A1270): ribosomal protein L11 [K02867]
- rplL (BCAN_A1267): ribosomal protein L7/L12 [K02935]
- rplM (BCAN_A0804): ribosomal protein L13 [K02871]
- rplN (BCAN_A1246): ribosomal protein L14 [K02874]
- rplO (BCAN_A1237): ribosomal protein L15 [K02876]
- rplP (BCAN_A1249): ribosomal protein L16 [K02878]
- rplQ (BCAN_A1230): ribosomal protein L17 [K02879]
- rplR (BCAN_A1240): ribosomal protein L18 [K02881]
- rplS (BCAN_A1951): ribosomal protein L19 [K02884]
- rplT (BCAN_A2164): ribosomal protein L20 [K02887]
- rplU (BCAN_A1888): ribosomal protein L21 [K02888]
- rplV (BCAN_A1251): ribosomal protein L22 [K02890]
- rplW (BCAN_A1254): 50S ribosomal protein L23 [K02892]
- rplX (BCAN_A1245): ribosomal protein L24 [K02895]
- BCAN_A1572: ribosomal protein L25, Ctc-form [K02897]
- rpmA (BCAN_A1887): ribosomal protein L27 [K02899]
- rpmB (BCAN_A2061): ribosomal protein L28 [K02902]
- rpmC (BCAN_A1248): ribosomal protein L29 [K02904]
- rpmD (BCAN_A1238): 50S ribosomal protein L30 [K02907]
- rpmE (BCAN_A1754): 50S ribosomal protein L31 [K02909]
- rpmF (BCAN_A1813): ribosomal protein L32 [K02911]
- rpmG (BCAN_B0610): ribosomal protein L33 [K02913]
- rpmH (BCAN_B1042): ribosomal protein L34 [K02914]
- rpmI (BCAN_A2163): ribosomal protein L35 [K02916]
- rpmJ (BCAN_A1784): 50S ribosomal protein L36 [K02919]
